Pentose phosphate pathway in Pseudidiomarina piscicola

Class: Carbohydrate degradation. Proteins placed by automatic annotation (unreviewed entries).

Sub-pathway: D-ribose 5-phosphate from D-ribulose 5-phosphate (non-oxidative stage)
Step 1 of 1: ribose-5-phosphate isomerase (EC 5.3.1.6). Genes: rpiA (PSI9734_02253, A0A6S6WPC3)
  aldehydo-D-ribose 5-phosphate = D-ribulose 5-phosphate [RHEA:14657]

Sub-pathway: D-ribulose 5-phosphate from D-glucose 6-phosphate (oxidative stage)
Step 1 of 3: glucose-6-phosphate dehydrogenase (NADP(+)) (EC 1.1.1.49); glucose-6-phosphate dehydrogenase [NAD(P)(+)] (EC 1.1.1.363). Genes: zwf (PSI9734_00708, A0A6S6WKU1)
  D-glucose 6-phosphate + NADP(+) = 6-phospho-D-glucono-1,5-lactone + NADPH + H(+) [RHEA:15841]
Step 2 of 3: 6-phosphogluconolactonase (EC 3.1.1.31). Genes: pgl (PSI9734_00707, A0A6S6WTR3)
  6-phospho-D-glucono-1,5-lactone + H2O = 6-phospho-D-gluconate + H(+) [RHEA:12556]
